# hormone metabolism > brassinosteroid > synthesis-degradation > BRs > DET2

Organism: Physcomitrium patens
Source: MapMan bin assignment (MapMan 3, cosmoss V1.6)

Genes assigned to this bin (5):
Pp1s117_94V6.1, Pp1s30_213V6.1, Pp1s30_213V6.2, Pp1s340_21V6.1, Pp1s53_234V6.1

Identifier: 17.3.1.1.1
Parent bin: hormone metabolism > brassinosteroid > synthesis-degradation > BRs
